L-proline degradation into L-glutamate in Flavobacterium salmonis

Class: Amino-acid degradation. Proteins placed by automatic annotation (unreviewed entries).

Sub-pathway: L-glutamate from L-proline
Step 2 of 2: L-glutamate gamma-semialdehyde dehydrogenase (EC 1.2.1.88). Genes: FLAT13_01235 (A0A6V6YT05)
  L-glutamate 5-semialdehyde + NAD(+) + H2O = L-glutamate + NADH + 2 H(+) [RHEA:30235]
